Methylamine degradation in Acetobacter pomorum

Class: One-carbon metabolism. Proteins placed by automatic annotation (unreviewed entries).

Sub-pathway: formaldehyde from methylamine
Step 1 of 1: methylamine dehydrogenase (amicyanin) (EC 1.4.9.1). Genes: mauA (CSR02_03850, A0A2G4RE68)
  2 oxidized [amicyanin] + methylamine + H2O = 2 reduced [amicyanin] + formaldehyde + NH4(+) + 2 H(+) [RHEA:30207]

Not placed at a step:
Other members. Genes: CSR02_03860 (A0A2G4RE72)
